Lipid metabolism > fatty acid metabolism > acetyl-CoA carboxylation > polymeric acetyl-CoA carboxylase complex > carboxyltransferase subunit beta
Solanum lycopersicum, MapMan bin assignment (MapMan store resource 539)

Identifier: 5.1.3.2.2
Parent bin: Lipid metabolism > fatty acid metabolism > acetyl-CoA carboxylation > polymeric acetyl-CoA carboxylase complex

Genes assigned to this bin (1):
- accD (acetyl-CoA carboxylase carboxyltransferase beta subunit)
